O-Antigen nucleotide sugar biosynthesis - Bacillus rossius redtenbacheri
KEGG pathway bror00541
Organism: Bacillus rossius redtenbacheri (Eukaryotes > Animals > Insects > other Insecta)
Derived from the reference map by orthology, which does not show that the pathway is active here.
Class: Metabolism > Glycan biosynthesis and metabolism

GDP-L-Fuc biosynthesis, GDP-Man => GDP-L-Fuc (module M01016, complete in this genome):
1) GDP-mannose => GDP-4-dehydro-6-deoxy-D-mannose. GDP-mannose <=> GDP-4-dehydro-6-deoxy-D-mannose + H2O (R00888, EC 4.2.1.47). Catalysed by GDPmannose 4,6-dehydratase: Gmd (134540729).
2) GDP-4-dehydro-6-deoxy-D-mannose => GDP-L-fucose. GDP-L-fucose + NADP+ <=> GDP-4-dehydro-6-deoxy-D-mannose + NADPH + H+ (R05692, EC 1.1.1.271). Catalysed by GDP-L-fucose synthase: Gmer (134538222).

CMP-Neu5Ac/Neu5Gc biosynthesis, animals, UDP-GlcNAc => CMP-Neu5Ac => CMP-Neu5Gc (module M00955, partly present):
1) UDP-N-acetyl-alpha-D-glucosamine => N-Acetyl-D-mannosamine. Reaction R00414. No gene is listed for this step.
2) N-Acetyl-D-mannosamine => N-Acetyl-D-mannosamine 6-phosphate. Reaction R02705. No gene is listed for this step.
3) N-Acetyl-D-mannosamine 6-phosphate <=> N-Acetylneuraminate 9-phosphate. N-Acetylneuraminate 9-phosphate + Orthophosphate <=> N-Acetyl-D-mannosamine 6-phosphate + Phosphoenolpyruvate + H2O (R04435, EC 2.5.1.56, 2.5.1.57). Catalysed by sialic acid synthase: NANS (134530381).
4) N-Acetylneuraminate 9-phosphate => N-Acetylneuraminate. N-Acetylneuraminate 9-phosphate + H2O <=> N-Acetylneuraminate + Orthophosphate (R01805, EC 3.1.3.29). Catalysed by N-acylneuraminate-9-phosphatase: 134530042.
5) N-Acetylneuraminate <=> CMP-N-acetylneuraminate. CTP + N-Acetylneuraminate <=> Diphosphate + CMP-N-acetylneuraminate (R01117, EC 2.7.7.43). Catalysed by N-acylneuraminate/3-deoxy-D-glycero-D-galacto-nononate cytidylyltransferase: Csas (134537258).
6) CMP-N-acetylneuraminate => CMP-N-glycoloylneuraminate. Reaction R01115. No gene is listed for this step.

Further reactions:
UDP-glucose => UDP-glucuronate. UDP-glucose + H2O + 2 NAD+ <=> UDP-glucuronate + 2 NADH + 2 H+ (R00286, EC 1.1.1.22). Catalysed by UDPglucose 6-dehydrogenase: sgl (134540664).
D-Mannose 6-phosphate => 3-Deoxy-D-glycero-D-galacto-non-2-ulopyranosonate 9-phosphate. Phosphoenolpyruvate + D-Mannose 6-phosphate + H2O <=> 3-Deoxy-D-glycero-D-galacto-non-2-ulopyranosonate 9-phosphate + Orthophosphate (R11439, EC 2.5.1.132). Catalysed by sialic acid synthase: NANS.
3-Deoxy-D-glycero-D-galacto-non-2-ulopyranosonate => CMP-3-deoxy-D-glycero-D-galacto-non-2-ulopyranosonate. CTP + 3-Deoxy-D-glycero-D-galacto-non-2-ulopyranosonate <=> Diphosphate + CMP-3-deoxy-D-glycero-D-galacto-non-2-ulopyranosonate (R11441, EC 2.7.7.92). Catalysed by N-acylneuraminate/3-deoxy-D-glycero-D-galacto-nononate cytidylyltransferase: Csas.
D-Mannose 1-phosphate <=> GDP-mannose. GTP + D-Mannose 1-phosphate <=> Diphosphate + GDP-mannose (R00885, EC 2.7.7.13). Catalysed by mannose-1-phosphate guanylyltransferase: Gmppa (134528564), Gmppb (134535916).
N-Glycoloyl-neuraminate <=> CMP-N-glycoloylneuraminate. CTP + N-Glycoloyl-neuraminate <=> Diphosphate + CMP-N-glycoloylneuraminate (R04215, EC 2.7.7.43). Catalysed by N-acylneuraminate/3-deoxy-D-glycero-D-galacto-nononate cytidylyltransferase: Csas.
Ferricytochrome b5 => Ferrocytochrome b5. NADH + 2 Ferricytochrome b5 <=> NAD+ + 2 Ferrocytochrome b5 + H+ (R00100, EC 1.6.2.2). Catalysed by cytochrome-b5 reductase: 134539285, 134542796.
N-Acetylneuraminate => N-Acetyl-D-mannosamine. N-Acetylneuraminate <=> N-Acetyl-D-mannosamine + Pyruvate (R01811, EC 4.1.3.3). Catalysed by N-acetylneuraminate lyase: 134540250.
D-Glucose 1-phosphate <=> UDP-glucose. UTP + D-Glucose 1-phosphate <=> Diphosphate + UDP-glucose (R00289, EC 2.7.7.9). Catalysed by UTP--glucose-1-phosphate uridylyltransferase: UGP (134537360).
N-Acetyl-alpha-D-glucosamine 1-phosphate => UDP-N-acetyl-alpha-D-glucosamine. UTP + N-Acetyl-alpha-D-glucosamine 1-phosphate <=> Diphosphate + UDP-N-acetyl-alpha-D-glucosamine (R00416, EC 2.7.7.23). Catalysed by UDP-N-acetylglucosamine/UDP-N-acetylgalactosamine diphosphorylase: mmy (134537547).

Modules complete in this genome:
GDP-L-Fuc biosynthesis, GDP-Man => GDP-L-Fuc (M01016)
